Phosphatidylglycerol biosynthesis in Aspergillus tanneri

Class: Phospholipid metabolism. Proteins placed by automatic annotation (unreviewed entries).

Sub-pathway: phosphatidylglycerol from CDP-diacylglycerol
Step 1 of 2: CDP-diacylglycerol--glycerol-3-phosphate 1-phosphatidyltransferase (EC 2.7.8.5). Genes: EYZ11_003221 (A0A4S3JNR4)
  a CDP-1,2-diacyl-sn-glycerol + sn-glycerol 3-phosphate = a 1,2-diacyl-sn-glycero-3-phospho-(1'-sn-glycero-3'-phosphate) + CMP + H(+) [RHEA:12593]
